# Nutrient uptake > sulfur assimilation > sulfate assimilation > (phospho)adenosine phosphosulfate reductase (APR)

Organism: Arabidopsis thaliana
Source: MapMan bin assignment (MapMan store resource 532)

Genes assigned to this bin (3):
- APR3 (APS reductase 3)
- APR2 (5'adenylylphosphosulfate reductase 2)
- APR1 (APS reductase 1)

Identifier: 25.2.1.3
Parent bin: Nutrient uptake > sulfur assimilation > sulfate assimilation
